Organism: Physcomitrium patens
Source: MapMan bin assignment (MapMan store resource 542)

Genes assigned to this bin (5):
pp3c3_14430v3.1, pp3c13_23580v3.1, pp3c26_5440v3.1, pp3c19_19100v3.1, pp3c21_11130v3.1

MapMan bin: Photosynthesis > calvin cycle > glyceraldehyde 3-phosphate dehydrogenase (GAPDH) activity > regulatory protein (CP12) of GAPDH activity
Identifier: 1.2.3.2
Parent bin: Photosynthesis > calvin cycle > glyceraldehyde 3-phosphate dehydrogenase (GAPDH) activity
